Clusters of the STRING functional association network
Organism: Coniella lustricola

Mixed, incl. Chitin binding, and Cytochrome complex: A0A2T2ZSA7 (Uncharacterized protein); A0A2T2ZT30 (Glycoside hydrolase superfamily); A0A2T2ZU32 (BZIP domain-containing protein); A0A2T2ZUU9 (HIG1 domain-containing protein); A0A2T2ZUY7 (Necrosis inducing protein); A0A2T2ZUZ0 (Uncharacterized protein); A0A2T2ZV36 (Uncharacterized protein); A0A2T2ZV40 (Uncharacterized protein); A0A2T2ZV68 (Glycoside hydrolase superfamily); A0A2T2ZVA8 (Uncharacterized protein); A0A2T2ZVJ2 (Uncharacterized protein); A0A2T2ZYK9 (Glycoside hydrolase); A0A2T2ZYT8 (Uncharacterized protein); A0A2T2ZZV0 (Cytochrome oxidase complex assembly protein 1-domain-containing protei); A0A2T3A0C3 (Uncharacterized protein); A0A2T3A0D9 (Glycosyl hydrolases family 18-domain-containing protein); A0A2T3A0Q9 (Glycoside hydrolase family 18 protein); A0A2T3A1H2 (Ubiquinol-cytochrome C reductase hinge protein-domain-containing prote); A0A2T3A1V2 (Glycoside hydrolase family 18 protein); A0A2T3A1V8 (Endo-N-acetyl-beta-D-glucosaminidase); A0A2T3A2C7 (Coiled-coil_56 domain-containing protein); A0A2T3A333 (Purine nucleoside permease); A0A2T3A3S2 (JmjC domain-containing protein); A0A2T3A474 (Uncharacterized protein); A0A2T3A4Z7 (Uncharacterized protein); A0A2T3A8S7 (Glycoside hydrolase, family 18); A0A2T3A8Z1 (Putative endochitinase CHI2); A0A2T3A9K0 (AAA domain-containing protein); A0A2T3A9L4 (Uncharacterized protein); A0A2T3AAD4 (Glycoside hydrolase, catalytic core); A0A2T3AAG2 (Glycoside hydrolase superfamily); A0A2T3ABV3 (Dienelactone hydrolase); A0A2T3AD84 (Uncharacterized protein); A0A2T3AE65 (Zinc-finger of mitochondrial splicing suppressor 51-domain-containing ); A0A2T3AER7 (Dienelactone hydrolase family protein); A0A2T3AFR4 (Uncharacterized protein); A0A2T3AGB0 (Glycoside hydrolase family 18 protein); A0A2T3AH03 (ThEn42); A0A2T3AJ40 (BZIP domain-containing protein); A0A2T3AJH3 (Uncharacterized protein); A0A2T3ALG2 (Uncharacterized protein); A0A2T3AN23 (Uncharacterized protein); A0A2T3ANF9 (Ubiquinol-cytochrome-c reductase complex subunit-domain-containing pro); A0A2T3ANQ0 (Uncharacterized protein)
Chitin binding, and Cytochrome complex: A0A2T2ZSA7 (Uncharacterized protein); A0A2T2ZT30 (Glycoside hydrolase superfamily); A0A2T2ZU32 (BZIP domain-containing protein); A0A2T2ZUU9 (HIG1 domain-containing protein); A0A2T2ZUY7 (Necrosis inducing protein); A0A2T2ZUZ0 (Uncharacterized protein); A0A2T2ZV36 (Uncharacterized protein); A0A2T2ZV40 (Uncharacterized protein); A0A2T2ZV68 (Glycoside hydrolase superfamily); A0A2T2ZVJ2 (Uncharacterized protein); A0A2T2ZYK9 (Glycoside hydrolase); A0A2T2ZYT8 (Uncharacterized protein); A0A2T3A0C3 (Uncharacterized protein); A0A2T3A0D9 (Glycosyl hydrolases family 18-domain-containing protein); A0A2T3A0Q9 (Glycoside hydrolase family 18 protein); A0A2T3A1H2 (Ubiquinol-cytochrome C reductase hinge protein-domain-containing prote); A0A2T3A1V2 (Glycoside hydrolase family 18 protein); A0A2T3A1V8 (Endo-N-acetyl-beta-D-glucosaminidase); A0A2T3A333 (Purine nucleoside permease); A0A2T3A4Z7 (Uncharacterized protein); A0A2T3A8S7 (Glycoside hydrolase, family 18); A0A2T3A8Z1 (Putative endochitinase CHI2); A0A2T3A9K0 (AAA domain-containing protein); A0A2T3A9L4 (Uncharacterized protein); A0A2T3AAD4 (Glycoside hydrolase, catalytic core); A0A2T3AAG2 (Glycoside hydrolase superfamily); A0A2T3AFR4 (Uncharacterized protein); A0A2T3AGB0 (Glycoside hydrolase family 18 protein); A0A2T3AH03 (ThEn42); A0A2T3AJ40 (BZIP domain-containing protein); A0A2T3AJH3 (Uncharacterized protein); A0A2T3ALG2 (Uncharacterized protein); A0A2T3AN23 (Uncharacterized protein); A0A2T3ANF9 (Ubiquinol-cytochrome-c reductase complex subunit-domain-containing pro)
Chitin binding, and Cytochrome complex: A0A2T2ZSA7 (Uncharacterized protein); A0A2T2ZU32 (BZIP domain-containing protein); A0A2T2ZUU9 (HIG1 domain-containing protein); A0A2T2ZUY7 (Necrosis inducing protein); A0A2T2ZUZ0 (Uncharacterized protein); A0A2T2ZV36 (Uncharacterized protein); A0A2T2ZV40 (Uncharacterized protein); A0A2T2ZYK9 (Glycoside hydrolase); A0A2T2ZYT8 (Uncharacterized protein); A0A2T3A1H2 (Ubiquinol-cytochrome C reductase hinge protein-domain-containing prote); A0A2T3A1V2 (Glycoside hydrolase family 18 protein); A0A2T3A333 (Purine nucleoside permease); A0A2T3A4Z7 (Uncharacterized protein); A0A2T3A8S7 (Glycoside hydrolase, family 18); A0A2T3A9K0 (AAA domain-containing protein); A0A2T3A9L4 (Uncharacterized protein); A0A2T3AGB0 (Glycoside hydrolase family 18 protein); A0A2T3AJ40 (BZIP domain-containing protein); A0A2T3AJH3 (Uncharacterized protein); A0A2T3ALG2 (Uncharacterized protein); A0A2T3ANF9 (Ubiquinol-cytochrome-c reductase complex subunit-domain-containing pro)
Chitin binding, and Cytochrome complex: A0A2T2ZSA7 (Uncharacterized protein); A0A2T2ZU32 (BZIP domain-containing protein); A0A2T2ZUU9 (HIG1 domain-containing protein); A0A2T2ZUY7 (Necrosis inducing protein); A0A2T2ZUZ0 (Uncharacterized protein); A0A2T2ZV36 (Uncharacterized protein); A0A2T2ZV40 (Uncharacterized protein); A0A2T2ZYT8 (Uncharacterized protein); A0A2T3A1H2 (Ubiquinol-cytochrome C reductase hinge protein-domain-containing prote); A0A2T3A333 (Purine nucleoside permease); A0A2T3A4Z7 (Uncharacterized protein); A0A2T3A9L4 (Uncharacterized protein); A0A2T3AJ40 (BZIP domain-containing protein); A0A2T3AJH3 (Uncharacterized protein); A0A2T3ALG2 (Uncharacterized protein); A0A2T3ANF9 (Ubiquinol-cytochrome-c reductase complex subunit-domain-containing pro)
Oxidative phosphorylation: A0A2T2ZSA7 (Uncharacterized protein); A0A2T2ZUU9 (HIG1 domain-containing protein); A0A2T2ZUZ0 (Uncharacterized protein); A0A2T2ZV36 (Uncharacterized protein); A0A2T2ZV40 (Uncharacterized protein); A0A2T3A1H2 (Ubiquinol-cytochrome C reductase hinge protein-domain-containing prote); A0A2T3A333 (Purine nucleoside permease); A0A2T3A4Z7 (Uncharacterized protein); A0A2T3ALG2 (Uncharacterized protein); A0A2T3ANF9 (Ubiquinol-cytochrome-c reductase complex subunit-domain-containing pro)
Respiratory chain complex III, and Hypoxia induced protein, domain: A0A2T2ZSA7 (Uncharacterized protein); A0A2T2ZUU9 (HIG1 domain-containing protein); A0A2T2ZV36 (Uncharacterized protein); A0A2T3A1H2 (Ubiquinol-cytochrome C reductase hinge protein-domain-containing prote); A0A2T3ANF9 (Ubiquinol-cytochrome-c reductase complex subunit-domain-containing pro)
Glycosyl hydrolases family 18: A0A2T2ZT30 (Glycoside hydrolase superfamily); A0A2T3A0D9 (Glycosyl hydrolases family 18-domain-containing protein); A0A2T3A0Q9 (Glycoside hydrolase family 18 protein); A0A2T3A8Z1 (Putative endochitinase CHI2); A0A2T3AAD4 (Glycoside hydrolase, catalytic core); A0A2T3AAG2 (Glycoside hydrolase superfamily)
Mixed, incl. Protein phosphatase, and MAP kinase activity: A0A2T2ZWB6 (Uncharacterized protein); A0A2T2ZXJ3 (Mitogen-activated protein kinase); A0A2T2ZZM3 (Mitogen-activated protein kinase); A0A2T3A174 (Phosphatase 2C-domain-containing protein); A0A2T3A3Y4 (Uncharacterized protein); A0A2T3A5X2 (MADS-box domain-containing protein); A0A2T3A7V3 (Kinase-like domain-containing protein); A0A2T3ABM9 (Uncharacterized protein); A0A2T3ACD1 (Protein-tyrosine phosphatase-like protein); A0A2T3AEW5 (Uncharacterized protein); A0A2T3AIG4 (Uncharacterized protein); A0A2T3AK08 (Phosphatase 2C-like domain-containing protein)
Mixed, incl. Intramembrane lipid transporter activity, and Dienelactone hydrolase: A0A2T2ZVA8 (Uncharacterized protein); A0A2T2ZZV0 (Cytochrome oxidase complex assembly protein 1-domain-containing protei); A0A2T3A2C7 (Coiled-coil_56 domain-containing protein); A0A2T3A3S2 (JmjC domain-containing protein); A0A2T3A474 (Uncharacterized protein); A0A2T3ABV3 (Dienelactone hydrolase); A0A2T3AD84 (Uncharacterized protein); A0A2T3AE65 (Zinc-finger of mitochondrial splicing suppressor 51-domain-containing ); A0A2T3AER7 (Dienelactone hydrolase family protein); A0A2T3ANQ0 (Uncharacterized protein)
Intramembrane lipid transporter activity, and Respiratory chain complex IV assembly: A0A2T2ZVA8 (Uncharacterized protein); A0A2T2ZZV0 (Cytochrome oxidase complex assembly protein 1-domain-containing protei); A0A2T3A2C7 (Coiled-coil_56 domain-containing protein); A0A2T3AD84 (Uncharacterized protein); A0A2T3AE65 (Zinc-finger of mitochondrial splicing suppressor 51-domain-containing )
Protein phosphatase, and MAP kinase activity: A0A2T2ZWB6 (Uncharacterized protein); A0A2T2ZZM3 (Mitogen-activated protein kinase); A0A2T3A174 (Phosphatase 2C-domain-containing protein); A0A2T3A7V3 (Kinase-like domain-containing protein); A0A2T3ACD1 (Protein-tyrosine phosphatase-like protein); A0A2T3AK08 (Phosphatase 2C-like domain-containing protein)
Dienelactone hydrolase, and Copper acquisition factor BIM1-like: A0A2T2ZRU8 (DLH domain-containing protein); A0A2T2ZU27 (LysM domain-containing protein); A0A2T2ZW95 (Dienelactone hydrolase); A0A2T2ZXK8 (Dienelactone hydrolase family-domain-containing protein); A0A2T2ZYD9 (DLH domain-containing protein); A0A2T2ZYM1 (Uncharacterized protein); A0A2T2ZZ31 (Dienelactone hydrolase family protein); A0A2T2ZZA9 (Alpha/Beta hydrolase protein); A0A2T3A025 (Uncharacterized protein); A0A2T3ACA5 (Dienelactone hydrolase); A0A2T3AK62 (Hce2 domain-containing protein)
Dienelactone hydrolase: A0A2T2ZRU8 (DLH domain-containing protein); A0A2T2ZU27 (LysM domain-containing protein); A0A2T2ZYD9 (DLH domain-containing protein); A0A2T2ZZA9 (Alpha/Beta hydrolase protein); A0A2T3ACA5 (Dienelactone hydrolase)
Mixed, incl. Transition metal ion transmembrane transporter activity, and Fucosidase activity: A0A2T2ZRS6 (Zinc/iron permease); A0A2T2ZSR0 (Cation efflux family-domain-containing protein); A0A2T2ZT15 (Myb-like domain-containing protein); A0A2T2ZT91 (MARVEL domain-containing protein); A0A2T2ZTX8 (Catecholamines up); A0A2T2ZUX6 (Superoxide dismutase); A0A2T2ZV04 (Uncharacterized protein); A0A2T2ZV77 (Ctr copper transporter family-domain-containing protein); A0A2T2ZW97 (Serine/threonine-protein phosphatase family protein); A0A2T2ZWD7 (Glycoside hydrolase superfamily); A0A2T2ZWL5 (Aspartyl aminopeptidase); A0A2T2ZWN5 (Copper homeostasis CutC domain-containing protein); A0A2T2ZWP7 (Cation efflux family protein); A0A2T2ZX31 (Cation efflux family-domain-containing protein); A0A2T2ZX59 (Cation efflux family-domain-containing protein); A0A2T2ZXH0 (Six-hairpin glycosidase-like protein); A0A2T2ZXT4 (Cation efflux family-domain-containing protein); A0A2T2ZZ10 (Superoxide dismutase); A0A2T2ZZ86 (Uncharacterized protein); A0A2T2ZZM5 (Sensitive to high expression protein 9, mitochondrial); A0A2T3A046 (Cation efflux protein); A0A2T3A0F4 (Ctr copper transporter); A0A2T3A204 (Uncharacterized protein); A0A2T3A351 (E1-E2 ATPase-domain-containing protein); A0A2T3A3K0 (Glycosyl hydrolase family 38 domain-containing protein); A0A2T3A4E4 (Uncharacterized protein); A0A2T3A717 (Superoxide dismutase [Cu-Zn]); A0A2T3A873 (HMA domain-containing protein); A0A2T3A9B0 (S5A_REDUCTASE domain-containing protein); A0A2T3A9R5 (Uncharacterized protein); A0A2T3AA23 (Metallo-dependent phosphatase-like protein); A0A2T3AB17 (Uncharacterized protein); A0A2T3ABG4 (ZT_dimer domain-containing protein); A0A2T3ABP7 (Uncharacterized protein); A0A2T3AEZ6 (Uncharacterized protein); A0A2T3AFJ2 (Zinc/iron permease); A0A2T3AG65 (Metallo-dependent phosphatase-like protein); A0A2T3AGP4 (ATPase, P type cation/copper-transporter); A0A2T3AGQ9 (Copper-fist domain-containing protein); A0A2T3AHL1 (Six-hairpin glycosidase-like protein); A0A2T3AI11 (Ctr copper transporter); A0A2T3AII2 (Putative alpha-L-fucosidase); A0A2T3AJU7 (Zinc metalloprotease); A0A2T3AKA6 (Calcineurin-like phosphoesterase); A0A2T3AKC0 (F-box domain-containing protein); A0A2T3AKQ6 (RING-type domain-containing protein); A0A2T3AL62 (Cyclopropane-fatty-acyl-phospholipid synthase); A0A2T3AM59 (S5A_REDUCTASE domain-containing protein); A0A2T3ANH8 (Mitochondrial distribution and morphology proteins-domain-containing p)
Mixed, incl. Transition metal ion transmembrane transporter activity, and Cation efflux protein, cytoplasmic domain superfamily: A0A2T2ZRS6 (Zinc/iron permease); A0A2T2ZSR0 (Cation efflux family-domain-containing protein); A0A2T2ZT15 (Myb-like domain-containing protein); A0A2T2ZTX8 (Catecholamines up); A0A2T2ZUX6 (Superoxide dismutase); A0A2T2ZV04 (Uncharacterized protein); A0A2T2ZV77 (Ctr copper transporter family-domain-containing protein); A0A2T2ZWN5 (Copper homeostasis CutC domain-containing protein); A0A2T2ZWP7 (Cation efflux family protein); A0A2T2ZX31 (Cation efflux family-domain-containing protein); A0A2T2ZX59 (Cation efflux family-domain-containing protein); A0A2T2ZZ10 (Superoxide dismutase); A0A2T2ZZM5 (Sensitive to high expression protein 9, mitochondrial); A0A2T3A046 (Cation efflux protein); A0A2T3A0F4 (Ctr copper transporter); A0A2T3A204 (Uncharacterized protein); A0A2T3A351 (E1-E2 ATPase-domain-containing protein); A0A2T3A4E4 (Uncharacterized protein); A0A2T3A717 (Superoxide dismutase [Cu-Zn]); A0A2T3A873 (HMA domain-containing protein); A0A2T3A9B0 (S5A_REDUCTASE domain-containing protein); A0A2T3A9R5 (Uncharacterized protein); A0A2T3ABG4 (ZT_dimer domain-containing protein); A0A2T3AFJ2 (Zinc/iron permease); A0A2T3AGP4 (ATPase, P type cation/copper-transporter); A0A2T3AGQ9 (Copper-fist domain-containing protein); A0A2T3AI11 (Ctr copper transporter); A0A2T3AJU7 (Zinc metalloprotease); A0A2T3AKC0 (F-box domain-containing protein); A0A2T3AL62 (Cyclopropane-fatty-acyl-phospholipid synthase); A0A2T3AM59 (S5A_REDUCTASE domain-containing protein); A0A2T3ANH8 (Mitochondrial distribution and morphology proteins-domain-containing p)
Transition metal ion transmembrane transporter activity, and Cation efflux protein, cytoplasmic domain superfamily: A0A2T2ZRS6 (Zinc/iron permease); A0A2T2ZSR0 (Cation efflux family-domain-containing protein); A0A2T2ZT15 (Myb-like domain-containing protein); A0A2T2ZTX8 (Catecholamines up); A0A2T2ZUX6 (Superoxide dismutase); A0A2T2ZV04 (Uncharacterized protein); A0A2T2ZV77 (Ctr copper transporter family-domain-containing protein); A0A2T2ZWN5 (Copper homeostasis CutC domain-containing protein); A0A2T2ZWP7 (Cation efflux family protein); A0A2T2ZX31 (Cation efflux family-domain-containing protein); A0A2T2ZX59 (Cation efflux family-domain-containing protein); A0A2T2ZZ10 (Superoxide dismutase); A0A2T3A046 (Cation efflux protein); A0A2T3A0F4 (Ctr copper transporter); A0A2T3A204 (Uncharacterized protein); A0A2T3A351 (E1-E2 ATPase-domain-containing protein); A0A2T3A4E4 (Uncharacterized protein); A0A2T3A717 (Superoxide dismutase [Cu-Zn]); A0A2T3A873 (HMA domain-containing protein); A0A2T3ABG4 (ZT_dimer domain-containing protein); A0A2T3AFJ2 (Zinc/iron permease); A0A2T3AGP4 (ATPase, P type cation/copper-transporter); A0A2T3AGQ9 (Copper-fist domain-containing protein); A0A2T3AI11 (Ctr copper transporter); A0A2T3AJU7 (Zinc metalloprotease); A0A2T3AKC0 (F-box domain-containing protein)
Copper ion transmembrane transport, and Copper/zinc superoxide dismutase (SODC): A0A2T2ZUX6 (Superoxide dismutase); A0A2T2ZV77 (Ctr copper transporter family-domain-containing protein); A0A2T2ZZ10 (Superoxide dismutase); A0A2T3A0F4 (Ctr copper transporter); A0A2T3A351 (E1-E2 ATPase-domain-containing protein); A0A2T3A4E4 (Uncharacterized protein); A0A2T3A717 (Superoxide dismutase [Cu-Zn]); A0A2T3A873 (HMA domain-containing protein); A0A2T3AGP4 (ATPase, P type cation/copper-transporter); A0A2T3AGQ9 (Copper-fist domain-containing protein); A0A2T3AI11 (Ctr copper transporter)
Heavy-metal-associated domain, and Superoxide dismutase activity: A0A2T2ZUX6 (Superoxide dismutase); A0A2T2ZZ10 (Superoxide dismutase); A0A2T3A351 (E1-E2 ATPase-domain-containing protein); A0A2T3A717 (Superoxide dismutase [Cu-Zn]); A0A2T3A873 (HMA domain-containing protein); A0A2T3AGP4 (ATPase, P type cation/copper-transporter)
Zinc ion transmembrane transporter activity, and Dimerisation domain of Zinc Transporter: A0A2T2ZRS6 (Zinc/iron permease); A0A2T2ZSR0 (Cation efflux family-domain-containing protein); A0A2T2ZT15 (Myb-like domain-containing protein); A0A2T2ZTX8 (Catecholamines up); A0A2T2ZWP7 (Cation efflux family protein); A0A2T2ZX31 (Cation efflux family-domain-containing protein); A0A2T2ZX59 (Cation efflux family-domain-containing protein); A0A2T3A046 (Cation efflux protein); A0A2T3ABG4 (ZT_dimer domain-containing protein); A0A2T3AFJ2 (Zinc/iron permease)
Zinc ion transmembrane transporter activity: A0A2T2ZTX8 (Catecholamines up); A0A2T2ZWP7 (Cation efflux family protein); A0A2T2ZX31 (Cation efflux family-domain-containing protein); A0A2T2ZX59 (Cation efflux family-domain-containing protein); A0A2T3AFJ2 (Zinc/iron permease)
Probable O-methyltransferase UstE-like, and Mitochondrion inheritance: A0A2T3A9B0 (S5A_REDUCTASE domain-containing protein); A0A2T3A9R5 (Uncharacterized protein); A0A2T3AL62 (Cyclopropane-fatty-acyl-phospholipid synthase); A0A2T3AM59 (S5A_REDUCTASE domain-containing protein); A0A2T3ANH8 (Mitochondrial distribution and morphology proteins-domain-containing p)
Mixed, incl. Fucosidase activity, and Calcineurin-like phosphoesterase: A0A2T2ZT91 (MARVEL domain-containing protein); A0A2T2ZW97 (Serine/threonine-protein phosphatase family protein); A0A2T2ZWD7 (Glycoside hydrolase superfamily); A0A2T2ZWL5 (Aspartyl aminopeptidase); A0A2T2ZXH0 (Six-hairpin glycosidase-like protein); A0A2T2ZXT4 (Cation efflux family-domain-containing protein); A0A2T2ZZ86 (Uncharacterized protein); A0A2T3A3K0 (Glycosyl hydrolase family 38 domain-containing protein); A0A2T3AA23 (Metallo-dependent phosphatase-like protein); A0A2T3AB17 (Uncharacterized protein); A0A2T3ABP7 (Uncharacterized protein); A0A2T3AEZ6 (Uncharacterized protein); A0A2T3AG65 (Metallo-dependent phosphatase-like protein); A0A2T3AHL1 (Six-hairpin glycosidase-like protein); A0A2T3AII2 (Putative alpha-L-fucosidase); A0A2T3AKA6 (Calcineurin-like phosphoesterase); A0A2T3AKQ6 (RING-type domain-containing protein)
Mixed, incl. Calcineurin-like phosphoesterase, and Lysosomal oligosaccharide catabolism: A0A2T2ZW97 (Serine/threonine-protein phosphatase family protein); A0A2T2ZWL5 (Aspartyl aminopeptidase); A0A2T2ZXT4 (Cation efflux family-domain-containing protein); A0A2T2ZZ86 (Uncharacterized protein); A0A2T3A3K0 (Glycosyl hydrolase family 38 domain-containing protein); A0A2T3AA23 (Metallo-dependent phosphatase-like protein); A0A2T3AB17 (Uncharacterized protein); A0A2T3ABP7 (Uncharacterized protein); A0A2T3AG65 (Metallo-dependent phosphatase-like protein); A0A2T3AKA6 (Calcineurin-like phosphoesterase); A0A2T3AKQ6 (RING-type domain-containing protein)
Lysosomal oligosaccharide catabolism, and Peptidase M18: A0A2T2ZWL5 (Aspartyl aminopeptidase); A0A2T2ZXT4 (Cation efflux family-domain-containing protein); A0A2T2ZZ86 (Uncharacterized protein); A0A2T3A3K0 (Glycosyl hydrolase family 38 domain-containing protein); A0A2T3AKQ6 (RING-type domain-containing protein)
Fucosidase activity, and Marvel domain: A0A2T2ZT91 (MARVEL domain-containing protein); A0A2T2ZWD7 (Glycoside hydrolase superfamily); A0A2T2ZXH0 (Six-hairpin glycosidase-like protein); A0A2T3AEZ6 (Uncharacterized protein); A0A2T3AHL1 (Six-hairpin glycosidase-like protein); A0A2T3AII2 (Putative alpha-L-fucosidase)
Mixed, incl. Thioesterase domain, and Histidine triad (HIT) protein: A0A2T2ZRN8 (DUF3074 domain-containing protein); A0A2T2ZSL5 (Glyoxalase/Bleomycin resistance protein/Dihydroxybiphenyl dioxygenase); A0A2T2ZU68 (Acylphosphatase); A0A2T2ZW33 (4F5 domain-containing protein); A0A2T2ZW40 (HotDog domain-containing protein); A0A2T2ZWQ0 (PaaI_thioesterase); A0A2T2ZYX5 (CP2 transcription factor); A0A2T2ZZY9 (HotDog domain-containing protein); A0A2T3A0C9 (HotDog domain-containing protein); A0A2T3A195 (Transcriptional Coactivator p15-domain-containing protein); A0A2T3A1R6 (Trimeric LpxA-like protein); A0A2T3A1S3 (F-box domain-containing protein); A0A2T3A551 (HIT-like domain-containing protein); A0A2T3A6R2 (Zn(2)-C6 fungal-type domain-containing protein); A0A2T3A8E1 (Phytanoyl-dioxygenase family protein); A0A2T3ABT4 (Proteasome maturation factor UMP1-domain-containing protein); A0A2T3ACI3 (HotDog domain-containing protein); A0A2T3ACS2 (VPS4-associated protein 1); A0A2T3AHH7 (SprT-like family-domain-containing protein); A0A2T3AHH8 (Hit domain-containing protein); A0A2T3AHI0 (Casein kinase substrate phospho protein PP28-domain-containing protein); A0A2T3AHQ7 (HotDog domain-containing protein); A0A2T3AHX5 (D-aminoacyl-tRNA deacylase); A0A2T3AIG5 (Uncharacterized protein); A0A2T3AJR8 (Uncharacterized protein); A0A2T3AKA3 (HotDog domain-containing protein); A0A2T3ANC6 (Translation machinery associated TMA7); A0A2T3ANR1 (Uncharacterized protein)
Mixed, incl. Histidine triad (HIT) protein, and Hexapeptide repeat of succinyl-transferase: A0A2T2ZSL5 (Glyoxalase/Bleomycin resistance protein/Dihydroxybiphenyl dioxygenase); A0A2T2ZW33 (4F5 domain-containing protein); A0A2T2ZWQ0 (PaaI_thioesterase); A0A2T2ZYX5 (CP2 transcription factor); A0A2T3A195 (Transcriptional Coactivator p15-domain-containing protein); A0A2T3A1R6 (Trimeric LpxA-like protein); A0A2T3A551 (HIT-like domain-containing protein); A0A2T3A6R2 (Zn(2)-C6 fungal-type domain-containing protein); A0A2T3ABT4 (Proteasome maturation factor UMP1-domain-containing protein); A0A2T3AHH7 (SprT-like family-domain-containing protein); A0A2T3AHH8 (Hit domain-containing protein); A0A2T3AHI0 (Casein kinase substrate phospho protein PP28-domain-containing protein); A0A2T3AIG5 (Uncharacterized protein); A0A2T3AJR8 (Uncharacterized protein); A0A2T3ANC6 (Translation machinery associated TMA7); A0A2T3ANR1 (Uncharacterized protein)
Mixed, incl. Histidine triad (HIT) protein, and Hexapeptide repeat of succinyl-transferase: A0A2T2ZSL5 (Glyoxalase/Bleomycin resistance protein/Dihydroxybiphenyl dioxygenase); A0A2T2ZWQ0 (PaaI_thioesterase); A0A2T2ZYX5 (CP2 transcription factor); A0A2T3A1R6 (Trimeric LpxA-like protein); A0A2T3A551 (HIT-like domain-containing protein); A0A2T3A6R2 (Zn(2)-C6 fungal-type domain-containing protein); A0A2T3AHH7 (SprT-like family-domain-containing protein); A0A2T3AHH8 (Hit domain-containing protein); A0A2T3AIG5 (Uncharacterized protein); A0A2T3ANR1 (Uncharacterized protein)
Histidine triad (HIT) protein, and SprT-like: A0A2T2ZSL5 (Glyoxalase/Bleomycin resistance protein/Dihydroxybiphenyl dioxygenase); A0A2T2ZYX5 (CP2 transcription factor); A0A2T3A551 (HIT-like domain-containing protein); A0A2T3AHH7 (SprT-like family-domain-containing protein); A0A2T3AHH8 (Hit domain-containing protein)
Mixed, incl. 4F5 protein related disordered region, and Proteasome assembly: A0A2T2ZW33 (4F5 domain-containing protein); A0A2T3A195 (Transcriptional Coactivator p15-domain-containing protein); A0A2T3ABT4 (Proteasome maturation factor UMP1-domain-containing protein); A0A2T3AHI0 (Casein kinase substrate phospho protein PP28-domain-containing protein); A0A2T3AJR8 (Uncharacterized protein); A0A2T3ANC6 (Translation machinery associated TMA7)
Thioesterase domain, and Domain of unknown function DUF3074: A0A2T2ZRN8 (DUF3074 domain-containing protein); A0A2T2ZU68 (Acylphosphatase); A0A2T2ZW40 (HotDog domain-containing protein); A0A2T2ZZY9 (HotDog domain-containing protein); A0A2T3A0C9 (HotDog domain-containing protein); A0A2T3A1S3 (F-box domain-containing protein); A0A2T3ACI3 (HotDog domain-containing protein); A0A2T3AHQ7 (HotDog domain-containing protein); A0A2T3AHX5 (D-aminoacyl-tRNA deacylase); A0A2T3AKA3 (HotDog domain-containing protein)
Thioesterase domain, and acyl-CoA hydrolase activity: A0A2T2ZU68 (Acylphosphatase); A0A2T2ZZY9 (HotDog domain-containing protein); A0A2T3A0C9 (HotDog domain-containing protein); A0A2T3A1S3 (F-box domain-containing protein); A0A2T3ACI3 (HotDog domain-containing protein)
Mixed, incl. FAD-binding 8, and LCCL domain: A0A2T2ZSZ2 (Ferric reductase transmembrane component 7); A0A2T2ZSZ5 (Uncharacterized protein); A0A2T2ZT47 (Uncharacterized protein); A0A2T2ZUT1 (PCI domain-containing protein); A0A2T2ZVG1 (HTH myb-type domain-containing protein); A0A2T2ZW52 (Uncharacterized protein); A0A2T2ZWG0 (Abscisic acid G-protein coupled receptor-domain-containing protein); A0A2T2ZX01 (FAD-binding FR-type domain-containing protein); A0A2T2ZY31 (LCCL domain-containing protein); A0A2T2ZZ47 (Uncharacterized protein); A0A2T2ZZM2 (Transport protein Avl9-domain-containing protein); A0A2T3A0R7 (Uncharacterized protein); A0A2T3A135 (Putative FAD binding protein); A0A2T3A6I9 (Ferric reductase like transmembrane component-domain-containing protei); A0A2T3A7P0 (NAD_binding_6 domain-containing protein); A0A2T3A7P2 (Ferric reductase like transmembrane component); A0A2T3A8H3 (Altered inheritance of mitochondria protein 24, mitochondrial); A0A2T3A8T4 (LCCL domain-containing protein); A0A2T3AAF5 (Uncharacterized protein); A0A2T3ACD4 (Ferric reductase like transmembrane component); A0A2T3ACJ6 (Uncharacterized protein); A0A2T3AEM9 (Protein CSN12); A0A2T3AFC7 (NADPH oxidase); A0A2T3AG69 (Low temperature viability protein-domain-containing protein); A0A2T3AHW6 (Ferric reductase NAD binding domain-domain-containing protein); A0A2T3AI21 (Ferric reductase NAD binding domain-domain-containing protein); A0A2T3AI92 (LCCL domain-containing protein); A0A2T3AJX1 (Expression library immunization antigen 1); A0A2T3AJX8 (FAD-binding FR-type domain-containing protein); A0A2T3AK39 (Uncharacterized protein); A0A2T3AKM1 (SAC3/GANP/Nin1/mts3/eIF-3 p25 family-domain-containing protein); A0A2T3AME8 (Cell division control protein); A0A2T3AMG6 (Uncharacterized protein); A0A2T3ANJ2 (Ferric reductase NAD binding domain-domain-containing protein); A0A2T3ANK0 (DSS1/SEM1 family-domain-containing protein); A0A2T3ANR4 (ACPS domain-containing protein); A0A2T3ANS1 (Uncharacterized protein)
